UMP biosynthesis via de novo pathway in Gadus morhua

Class: Pyrimidine metabolism. Proteins placed by automatic annotation (unreviewed entries).

Sub-pathway: (S)-dihydroorotate from bicarbonate
Step 2 of 3: aspartate carbamoyltransferase (EC 2.1.3.2); carbamoyl-phosphate synthase (glutamine-hydrolyzing) (EC 6.3.5.5); dihydroorotase (EC 3.5.2.3); carbamoyl-phosphate synthase (ammonia) (EC 6.3.4.16); glutaminase (EC 3.5.1.2). Genes: CAD (A0A8C4ZMD2)
  carbamoyl phosphate + L-aspartate = N-carbamoyl-L-aspartate + phosphate + H(+) [RHEA:20013]
  hydrogencarbonate + L-glutamine + 2 ATP + H2O = carbamoyl phosphate + L-glutamate + 2 ADP + phosphate + 2 H(+) [RHEA:18633]
  (S)-dihydroorotate + H2O = N-carbamoyl-L-aspartate + H(+) [RHEA:24296]
  hydrogencarbonate + NH4(+) + 2 ATP = carbamoyl phosphate + 2 ADP + phosphate + 2 H(+) [RHEA:18029]
  L-glutamine + H2O = L-glutamate + NH4(+) [RHEA:15889]

Sub-pathway: orotate from (S)-dihydroorotate (quinone route)
Step 1 of 1: dihydroorotate dehydrogenase (quinone) (EC 1.3.5.2). Genes: dhodh (A0A8C5BCL8)
  (S)-dihydroorotate + a quinone = orotate + a quinol [RHEA:30187]

Not placed at a step:
Other members. Genes: umps (A0A8C4Z7D9)
